Organism: Enterocloster clostridioformis. Proteins placed by automatic annotation (unreviewed entries).

Sub-pathway: AMP from IMP
Step 1 of 2: adenylosuccinate synthase (EC 6.3.4.4). Genes: purA (NCTC11224_04127, A0A2X2U9Z0)
  IMP + L-aspartate + GTP = N(6)-(1,2-dicarboxyethyl)-AMP + GDP + phosphate + 2 H(+) [RHEA:15753]
Step 2 of 2: adenylosuccinate lyase (EC 4.3.2.2). Genes: purB (NCTC11224_04130, A0A174H426)
  (2S)-2-[5-amino-1-(5-phospho-beta-D-ribosyl)imidazole-4-carboxamido]succinate = 5-amino-1-(5-phospho-beta-D-ribosyl)imidazole-4-carboxamide + fumarate [RHEA:23920]
  N(6)-(1,2-dicarboxyethyl)-AMP = fumarate + AMP [RHEA:16853]

Pathway: AMP biosynthesis via de novo pathway (purine metabolism) in Enterocloster clostridioformis.
